# dilated cardiomyopathy 3C

Organism: Mus musculus
Source: Rat Genome Database disease ontology annotations
Evidence codes: ISO sequence orthology

A dilated cardiomyopathy that is characterized by severe arrhythmogenic dilated cardiomyopathy (DCM) with onset as young as the teen years but usually in the third to fifth decades of life and that has material basis in mutation in the gene encoding emerin (EMD) on chromosome Xq28.

Genes annotated directly (1):
- Emd (emerin): ISO from OMIM; ISO from ClinVar PMID:28492532

Identifier: DOID:0051073
Synonyms: CMD3C
Parent terms: is a X-linked monogenic disease; is a dilated cardiomyopathy
